Pathway: Neuroactive ligand signaling - Chelonia mydas (green sea turtle)
KEGG pathway cmy04082
Organism: Chelonia mydas (green sea turtle) (Eukaryotes > Animals > Reptiles > Testudines)
Genes are placed on KEGG's reference pathway by orthology. The organism may not use every step.
Class: Environmental Information Processing > Signaling molecules and interaction

## Interactions and regulation (reference wiring, genes placed by orthology)
- L-Glutamate is linked to GRM1/GRM5, GRM2 group (GRM2, GRM3, GRM4, GRM6, GRM7, GRM8), GRIN3A group (GRIN3A, GRIN3B, GRIN1, GRIN2A, GRIN2B, GRIN2C, GRIN2D), GRIA1 group (GRIA1, GRIA2, GRIA3, GRIA4), GRIK1 group (GRIK1, GRIK2, GRIK3, GRIK4, GRIK5) and SLC1A1 group (SLC1A1, SLC1A2, SLC1A3, SLC1A7, 119564903 [SLC1A2], 102939129 [SLC1A6], 102937109 [SLC1A7]) (relation type not given).
- GRM1/GRM5 activates GNAQ and GNAS.
- GNAQ activates PLCB2 group (PLCB2, PLCB3, PLCB1, PLCB4).
- PLCB2 group is linked to PRKCA/PRKCB/PRKCG via Diacylglycerol.
- GNAS activates ADCY1 group (ADCY1, ADCY2, ADCY3, ADCY5, ADCY6, ADCY7, ADCY8, ADCY9, ADCY4).
- ADCY1 group is linked to PRKACB group (PRKACB, 102930962 [PKA], 102937534 [PKA], 102937758 [PKA], 119564816 [PKA]) via 3',5'-Cyclic AMP.
- GRM2 group activates GNB5 group (GNB5, GNAI3, GNAI2, GNAI1, GNAO1, GNB1, GNB2, GNB3, GNG3, GNG4, GNG5, GNG7, GNG10, GNGT2, GNG13, GNG2, GNG12, GNB4, GNG8, 122463396 [GNG12]).
- GNB5 group inhibits ADCY2 group (ADCY1, ADCY2, ADCY3, ADCY5, ADCY6, ADCY7, ADCY8, ADCY9, ADCY4, GABRR2, GABRR1, GABRR3).
- Calcium cation/Sodium cation is linked to GRIN3A group (relation type not given).
- Sodium cation is linked to GRIA1 group (relation type not given).
- L-Adrenaline/L-Noradrenaline is linked to ADRA1D/ADRA1B/ADRA1A, ADRB1/ADRB2, ADRA2A/ADRA2B/ADRA2C and SLC6A2 (relation type not given).
- ADRA1D/ADRA1B/ADRA1A activates GNA11/GNAQ.
- GNA11/GNAQ activates PLCB2 group.
- ADRA2A/ADRA2B/ADRA2C activates GNB5 group.
- GNB5 group inhibits ADCY1 group.
- ADRB1/ADRB2 activates GNAS.
- L-Adrenaline/L-Noradrenaline is linked to SLC18A1/SLC18A2 (relation type not given).
- Sodium cation/Calcium cation is linked to GRIK1 group (relation type not given).
- L-Glutamate is linked to SLC17A8/SLC17A6/SLC17A7 (relation type not given).
- Histamine is linked to HRH1, HRH2/114021666 [HRH2] and HRH4/HRH3/102942673 [HRH3] (relation type not given).
- HRH4/HRH3/102942673 [HRH3] activates GNB5 group.
- HRH2/114021666 [HRH2] activates GNAS.
- HRH1 activates GNA11/GNAQ.
- Histamine is linked to SLC18A1/SLC18A2 (relation type not given).
- 4-Aminobutanoate is linked to GABBR2/GABBR1, GABRR2 group (GABRR2, GABRR1, GABRR3, GABRA3, GABRA5, GABRA2, GABRA4, GABRA6, GABRA1, GABRB3, GABRB1, GABRB2, GABRD, GABRG3, GABRG1, GABRG2, GABRP, GABRQ, 102938270 [GABRE], 102947945 [GABRP]) and SLC6A1 group (SLC6A1, SLC6A11, 102943816 [SLC6A1], 102944031 [SLC6A12], 102937457 [SLC6A13]) (relation type not given).
- GABBR2/GABBR1 activates GNB5 group.
- Glycine is linked to GLRA1/GLRB/GLRA3 and SLC6A9/SLC6A5 (relation type not given).
- Cl- is linked to GLRA1/GLRB/GLRA3 (relation type not given).
- 4-Aminobutanoate is linked to SLC32A1/102943195 [SLC32A] (relation type not given).
- ATP/ADP/UTP is linked to P2RY1 group (P2RY1, P2RY2, P2RY4, P2RY6, 102937071 [P2RY1], 122466260 [P2RY1], 122463123 [P2RY2], 102945962 [P2RY4]) (relation type not given).
- P2RY1 group activates GNA11/GNAQ.
- Acetylcholine is linked to CHRM1/CHRM3/CHRM5, CHRM2/CHRM4 and CHRNA3 group (CHRNA3, CHRNA4, CHRNA7, CHRNB2, CHRNB4, CHRNA6, 102942875 [CHRNA7]) (relation type not given).
- CHRM2/CHRM4 activates GNB5 group.
- CHRM1/CHRM3/CHRM5 activates GNA11/GNAQ.
- Glycine is linked to SLC32A1/102943195 [SLC32A] (relation type not given).
- ADP/UDP-glucose is linked to P2RY13/P2RY12/P2RY14 (relation type not given).
- P2RY13/P2RY12/P2RY14 activates GNB5 group.
- ATP is linked to P2RX2 group (P2RX2, P2RX1, P2RX3, P2RX4, P2RX5) (relation type not given).
- ATP is linked to ADORA1/ADORA3 (relation type not given).
- ADORA1/ADORA3 activates GNAS.
- Adenosine is linked to ADORA2A/ADORA2B/119564248 [ADORA2A] (relation type not given).
- ADORA2A/ADORA2B/119564248 [ADORA2A] activates GNB5 group.
- Sodium cation/Calcium cation is linked to P2RX2 group (relation type not given).
- ACHE group (ACHE, 102939676 [ACHE], 102940333 [ACHE], 102940550 [ACHE], 119567474 [ACHE], 119567613 [ACHE]) is linked to CHAT via Choline.
- CHAT is linked to SLC18A3 via Acetylcholine.
- Sodium cation/Calcium cation is linked to CHRNA3 group (relation type not given).
- POMC activates MC3R/MC4R.
- MC3R/MC4R activates GNAS.
- ATP is linked to SLC17A9 (relation type not given).
- Dopamine is linked to DRD1, DRD5/102945580 [DRD5] and DRD2/DRD3/DRD4 (relation type not given).
- DRD1 activates GNAQ.
- DRD2/DRD3/DRD4 activates GNB5 group.
- GNB5 group inhibits ADCY5.
- DRD5/102945580 [DRD5] activates GNAL/GNAS.
- GNAL/GNAS activates ADCY5.
- ADCY5 is linked to PRKACB group via 3',5'-Cyclic AMP.
- Dopamine is linked to SLC18A1/SLC18A2 (relation type not given).
- AGRP inhibits MC3R/MC4R.
- POMC activates OGFRL1 group (OGFRL1, OGFR, OPRD1, OPRK1, OPRL1, OPRM1).
- OGFRL1 group activates GNB5 group.
- PDYN activates OGFRL1 group.
- PENK activates OGFRL1 group.
- PNOC activates OGFRL1 group.
- TAC1/102934704 [TAC4] activates 102929631 [TACR1].
- 102929631 [TACR1] activates GNA11/GNAQ.
- Serotonin is linked to HTR2A/HTR2B/HTR2C, HTR4 group (HTR4, HTR6, HTR7, 102932460 [HTR7]), HTR1E group (HTR1E, HTR1F, HTR1D, HTR1B, HTR1A, HTR5A, 114021138 [HTR5]), HTR3A/HTR3B/114020670 [HTR3] and SLC6A4/102937037 [SLC6A4] (relation type not given).
- HTR1E group activates GNB5 group.
- HTR4 group activates GNAS.
- HTR2A/HTR2B/HTR2C activates GNA11/GNAQ.
- TAC1 activates TACR2.
- TACR2 activates GNA11/GNAQ.
- TAC3 activates TACR3.
- TACR3 activates GNA11/GNAQ.
- Sodium cation is linked to HTR3A/HTR3B/114020670 [HTR3] (relation type not given).
- Serotonin is linked to SLC18A1/SLC18A2 (relation type not given).

## Genes
- CHAT (102935845): choline O-acetyltransferase [K00623; EC 2.3.1.6]
- 102939676: acetylcholinesterase-like [K01049; EC 3.1.1.7]
- 102940333: acetylcholinesterase-like [K01049; EC 3.1.1.7]
- 102940550: acetylcholinesterase-like [K01049; EC 3.1.1.7]
- ACHE (102942360): acetylcholinesterase [K01049; EC 3.1.1.7]
- 119567474: acetylcholinesterase-like [K01049; EC 3.1.1.7]
- 119567613: acetylcholinesterase-like [K01049; EC 3.1.1.7]
- PRKCA (102941618): protein kinase C alpha type isoform X2 [K02677; EC 2.7.11.13]
- CHRM1 (102939400): muscarinic acetylcholine receptor M1 [K04129]
- CHRM2 (102940353): muscarinic acetylcholine receptor M2 [K04130]
- CHRM3 (102932506): muscarinic acetylcholine receptor M3 isoform X2 [K04131]
- CHRM4 (102939163): muscarinic acetylcholine receptor M4 isoform X1 [K04132]
- CHRM5 (102942482): muscarinic acetylcholine receptor M5 [K04133]
- ADRA1A (102933280): alpha-1A adrenergic receptor [K04135]
- ADRA1B (102933636): alpha-1B adrenergic receptor [K04136]
- ADRA1D (102935029): alpha-1D adrenergic receptor [K04137]
- ADRA2A (102938232): alpha-2A adrenergic receptor [K04138]
- ADRA2B (102947396): alpha-2B adrenergic receptor [K04139]
- ADRA2C (102937639): alpha-2C adrenergic receptor [K04140]
- ADRB1 (102930847): LOW QUALITY PROTEIN: beta-1 adrenergic receptor [K04141]
- ADRB2 (102947159): beta-2 adrenergic receptor [K04142]
- DRD1 (102937087): D(1A) dopamine receptor [K04144]
- DRD2 (102945726): D(2) dopamine receptor [K04145]
- DRD3 (102938985): D(3) dopamine receptor [K04146]
- DRD4 (102929688): D(4) dopamine receptor isoform X1 [K04147]
- HRH1 (122461318): histamine H1 receptor [K04149]
- HRH2 (102933665): histamine H2 receptor isoform X1 [K04150]
- 114021666: LOW QUALITY PROTEIN: histamine H2 receptor [K04150]
- HRH4 (102938968): histamine H4 receptor [K04151]
- HRH3 (102939287): histamine H3 receptor [K04151]
- 102942673: histamine H3 receptor [K04151]
- HTR1E (102931131): 5-hydroxytryptamine receptor 1E [K04153]
- HTR1F (102932881): 5-hydroxytryptamine receptor 1F [K04153]
- HTR1D (102936376): 5-hydroxytryptamine receptor 1D [K04153]
- HTR1B (102943922): 5-hydroxytryptamine receptor 1B [K04153]
- HTR1A (102946157): 5-hydroxytryptamine receptor 1A [K04153]
- HTR2A (102929763): 5-hydroxytryptamine receptor 2A [K04157]
- HTR2B (102931448): 5-hydroxytryptamine receptor 2B [K04157]
- HTR2C (102941475): 5-hydroxytryptamine receptor 2C isoform X1 [K04157]
- HTR4 (102938459): 5-hydroxytryptamine receptor 4 [K04160]
- HTR5A (102940157): 5-hydroxytryptamine receptor 5A [K04161]
- 114021138: 5-hydroxytryptamine receptor 5B-like isoform X1 [K04161]
- HTR6 (102937981): 5-hydroxytryptamine receptor 6 [K04162]
- 102932460: 5-hydroxytryptamine receptor 7 [K04163]
- HTR7 (102938148): 5-hydroxytryptamine receptor 7 isoform X3 [K04163]
- MC3R (102931681): melanocortin receptor 3 [K04201]
- MC4R (102933129): melanocortin receptor 4 [K04202]
- OPRD1 (102935911): delta-type opioid receptor [K04213]
- OPRK1 (102934491): kappa-type opioid receptor [K04214]
- OPRM1 (102938614): mu-type opioid receptor [K04215]
- OPRL1 (102937458): nociceptin receptor [K04216]
- 102929631: LOW QUALITY PROTEIN: substance-P receptor [K04222]
- TACR2 (119566839): LOW QUALITY PROTEIN: substance-K receptor [K04223]
- TACR3 (102944659): neuromedin-K receptor [K04224]
- ADORA1 (102932493): adenosine receptor A1 [K04265]
- ADORA2A (102930580): adenosine receptor A2a [K04266]
- 119564248: adenosine receptor A1-like [K04266]
- ADORA2B (102936804): adenosine receptor A2b [K04267]
- ADORA3 (102935972): adenosine receptor A3 [K04268]
- P2RY2 (102936955): P2Y purinoceptor 2 isoform X1 [K04269]
- 122463123: P2Y purinoceptor 2-like [K04269]
- 102937071: P2Y purinoceptor 1-like [K04270]
- P2RY1 (102943543): P2Y purinoceptor 1 [K04270]
- 122466260: P2Y purinoceptor 1-like [K04270]
- P2RY4 (102932859): P2Y purinoceptor 4 [K04271]
- 102945962: P2Y purinoceptor 3 [K04271]
- P2RY6 (102937187): P2Y purinoceptor 6 [K04272]
- P2RY12 (102938090): P2Y purinoceptor 12 [K04298]
- P2RY14 (102944735): P2Y purinoceptor 14 [K04299]
- 102930962: cAMP-dependent protein kinase catalytic subunit alpha isoform X3 [K04345; EC 2.7.11.11]
- 102937534: cAMP-dependent protein kinase catalytic subunit alpha-like [K04345; EC 2.7.11.11]
- 102937758: cAMP-dependent protein kinase catalytic subunit alpha isoform X1 [K04345; EC 2.7.11.11]
- PRKACB (102943305): cAMP-dependent protein kinase catalytic subunit beta isoform X1 [K04345; EC 2.7.11.11]
- 119564816: cAMP-dependent protein kinase catalytic subunit alpha-like isoform X2 [K04345; EC 2.7.11.11]
- GNG12 (102947603): guanine nucleotide-binding protein G(I)/G(S)/G(O) subunit gamma-12 [K04347]
- 122463396: guanine nucleotide-binding protein G(I)/G(S)/G(O) subunit gamma-7-like [K04347]
- GNAO1 (102938723): guanine nucleotide-binding protein G(o) subunit alpha isoform X1 [K04534]
- GNB1 (102937681): guanine nucleotide-binding protein G(I)/G(S)/G(T) subunit beta-1 [K04536]
- GNB2 (119565004): LOW QUALITY PROTEIN: guanine nucleotide-binding protein G(I)/G(S)/G(T) subunit beta-2 [K04537]
- GNB4 (102948257): guanine nucleotide-binding protein subunit beta-4 [K04538]
- GNB5 (102939844): guanine nucleotide-binding protein subunit beta-5 [K04539]
- GNG3 (102942888): guanine nucleotide-binding protein G(I)/G(S)/G(O) subunit gamma-3 [K04540]
- GNG4 (102935631): guanine nucleotide-binding protein G(I)/G(S)/G(O) subunit gamma-4 [K04541]
- GNG5 (102932913): guanine nucleotide-binding protein G(I)/G(S)/G(O) subunit gamma-5 [K04542]
- GNG7 (102940048): guanine nucleotide-binding protein G(I)/G(S)/G(O) subunit gamma-7 isoform X1 [K04543]
- GNG8 (102940913): guanine nucleotide-binding protein G(I)/G(S)/G(O) subunit gamma-8 [K04544]
- GNG10 (102936971): guanine nucleotide-binding protein G(I)/G(S)/G(O) subunit gamma-10 [K04545]
- GNG13 (102938397): guanine nucleotide-binding protein G(I)/G(S)/G(O) subunit gamma-13 [K04547]
- GNGT2 (102936662): guanine nucleotide-binding protein G(I)/G(S)/G(O) subunit gamma-T2 [K04549]
- GRM1 (102932638): metabotropic glutamate receptor 1 isoform X1 [K04603]
- GRM5 (102935827): metabotropic glutamate receptor 5 isoform X1 [K04604]
- GRM2 (102939137): metabotropic glutamate receptor 2 [K04605]
- GRM3 (102935313): metabotropic glutamate receptor 3 [K04606]
- GRM4 (102938268): metabotropic glutamate receptor 4 isoform X1 [K04607]
- GRM6 (102936161): metabotropic glutamate receptor 6 [K04608]
- GRM7 (102938629): metabotropic glutamate receptor 7 isoform X2 [K04609]
- GRM8 (102937256): metabotropic glutamate receptor 8 [K04610]
- GABBR2 (102934115): gamma-aminobutyric acid type B receptor subunit 2 isoform X1 [K04615]
- GABBR1 (102947677): gamma-aminobutyric acid type B receptor subunit 1 isoform X1 [K04615]
- GNAI3 (102932239): guanine nucleotide-binding protein G(i) subunit alpha-3 [K04630]
- GNAI2 (102934526): guanine nucleotide-binding protein G(i) subunit alpha-2 isoform X2 [K04630]
- GNAI1 (102948273): guanine nucleotide-binding protein G(i) subunit alpha-1 [K04630]
- GNAS (102934181): guanine nucleotide-binding protein G(s) subunit alpha isoform X1 [K04632]
- GNAL (102943864): guanine nucleotide-binding protein G(olf) subunit alpha [K04633]
- GNAQ (102941281): guanine nucleotide-binding protein G(q) subunit alpha isoform X1 [K04634]
- GNA11 (102945827): guanine nucleotide-binding protein subunit alpha-11 [K04635]
- CHRNA3 (102930381): neuronal acetylcholine receptor subunit alpha-3 [K04805]
- CHRNA4 (102943275): neuronal acetylcholine receptor subunit alpha-4 isoform X1 [K04806]
- CHRNA6 (102940966): neuronal acetylcholine receptor subunit alpha-6 [K04808]
- 102942875: neuronal acetylcholine receptor subunit alpha-7 isoform X1 [K04809]
- CHRNA7 (102945251): CHRNA7-FAM7A fusion protein [K04809]
- CHRNB2 (102930008): neuronal acetylcholine receptor subunit beta-2 [K04813]
- CHRNB4 (102930737): neuronal acetylcholine receptor subunit beta-4 [K04815]
- HTR3A (102931981): 5-hydroxytryptamine receptor 3 [K04819]
- HTR3B (102932207): 5-hydroxytryptamine receptor 3 [K04819]
- 114020670: 5-hydroxytryptamine receptor 3 [K04819]
- SLC6A1 (102941921): sodium- and chloride-dependent GABA transporter 1 [K05034]
- 102943816: sodium- and chloride-dependent GABA transporter 1 [K05034]
- SLC6A2 (102931207): sodium-dependent noradrenaline transporter isoform X3 [K05035]
- 102937037: sodium-dependent serotonin transporter [K05037]
- SLC6A4 (102938312): sodium-dependent serotonin transporter isoform X2 [K05037]
- SLC6A9 (102942307): sodium- and chloride-dependent glycine transporter 1 [K05038]
- SLC6A5 (102945579): sodium- and chloride-dependent glycine transporter 2 isoform X1 [K05038]
- SLC6A11 (102942292): sodium- and chloride-dependent GABA transporter 3 [K05044]
- 102944031: sodium- and chloride-dependent betaine transporter [K05045]
- 102937457: sodium- and chloride-dependent GABA transporter 2 isoform X1 [K05046]
- GABRA3 (102929553): gamma-aminobutyric acid receptor subunit alpha-3 isoform X2 [K05175]
- GABRA5 (102933960): gamma-aminobutyric acid receptor subunit alpha-5 [K05175]
- GABRA2 (102937605): gamma-aminobutyric acid receptor subunit alpha-2 isoform X1 [K05175]
- GABRA4 (102938059): gamma-aminobutyric acid receptor subunit alpha-4 isoform X1 [K05175]
- GABRA6 (102946594): gamma-aminobutyric acid receptor subunit alpha-6 isoform X1 [K05175]
- GABRA1 (102946821): gamma-aminobutyric acid receptor subunit alpha-1 [K05175]
- GABRB3 (102934191): gamma-aminobutyric acid receptor subunit beta-3 isoform X1 [K05181]
- GABRB1 (102936617): gamma-aminobutyric acid receptor subunit beta-1 [K05181]
- GABRB2 (102945759): gamma-aminobutyric acid receptor subunit beta-2 isoform X2 [K05181]
- GABRD (102936997): gamma-aminobutyric acid receptor subunit delta [K05184]
- 102938270: gamma-aminobutyric acid receptor subunit gamma-4 isoform X1 [K05185]
- GABRG3 (102934415): gamma-aminobutyric acid receptor subunit gamma-3 isoform X1 [K05186]
- GABRG1 (102937379): gamma-aminobutyric acid receptor subunit gamma-1 isoform X1 [K05186]
- GABRG2 (102947055): gamma-aminobutyric acid receptor subunit gamma-2 isoform X1 [K05186]
- GABRP (102934150): gamma-aminobutyric acid receptor subunit pi [K05189]
- 102947945: gamma-aminobutyric acid receptor subunit pi [K05189]
- GABRR2 (102934855): gamma-aminobutyric acid receptor subunit rho-2 isoform X1 [K05190]
- GABRR1 (102935091): gamma-aminobutyric acid receptor subunit rho-1 isoform X1 [K05190]
- GABRR3 (102948193): gamma-aminobutyric acid receptor subunit rho-3 [K05190]
- GABRQ (102929776): gamma-aminobutyric acid receptor subunit theta [K05192]
- GLRA1 (102947340): glycine receptor subunit alpha-1 [K05193]
- GLRA3 (102942768): glycine receptor subunit alpha-3 isoform X1 [K05195]
- GLRB (102939327): glycine receptor subunit beta isoform X1 [K05196]
- GRIA1 (102944741): glutamate receptor 1 isoform X1 [K05197]
- GRIA2 (102939547): glutamate receptor 2 isoform X1 [K05198]
- GRIA3 (102939513): glutamate receptor 3 isoform X2 [K05199]
- GRIA4 (102931079): glutamate receptor 4 isoform X4 [K05200]
- GRIK1 (102935274): glutamate receptor ionotropic, kainate 1 isoform X1 [K05201]
- GRIK2 (102939784): glutamate receptor ionotropic, kainate 2 isoform X2 [K05202]
- GRIK3 (102938477): glutamate receptor ionotropic, kainate 3 isoform X1 [K05203]
- GRIK4 (102930734): glutamate receptor ionotropic, kainate 4 isoform X1 [K05204]
- GRIK5 (119564191): glutamate receptor ionotropic, kainate 5 isoform X1 [K05205]
- GRIN1 (102936758): glutamate receptor ionotropic, NMDA 1 isoform X1 [K05208]
- GRIN2A (102936101): glutamate receptor ionotropic, NMDA 2A isoform X1 [K05209]
- GRIN2B (102940243): glutamate receptor ionotropic, NMDA 2B [K05210]
- GRIN2C (102939529): glutamate receptor ionotropic, NMDA 2C isoform X1 [K05211]
- GRIN2D (102931194): glutamate receptor ionotropic, NMDA 2D [K05212]
- GRIN3A (102941123): glutamate receptor ionotropic, NMDA 3A [K05213]
- GRIN3B (102929952): glutamate receptor ionotropic, NMDA 3B isoform X1 [K05214]
- P2RX1 (102946676): P2X purinoceptor 1 isoform X1 [K05215]
- P2RX2 (102936772): P2X purinoceptor 2 [K05216]
- P2RX3 (102931043): P2X purinoceptor 3 isoform X1 [K05217]
- P2RX4 (102931602): P2X purinoceptor 4 [K05218]
- P2RX5 (102934766): P2X purinoceptor 5 isoform X1 [K05219]
- POMC (102942257): pro-opiomelanocortin [K05228]
- AGRP (102944696): agouti related protein [K05231]
- TAC1 (102947092): protachykinin-1 isoform X1 [K05239]
- TAC3 (102943216): tachykinin-3 [K05240]
- 102934704: uncharacterized protein LOC102934704 [K05241]
- SLC1A1 (102939154): excitatory amino acid transporter 3 [K05612]
- SLC1A2 (102940502): excitatory amino acid transporter 2 isoform X1 [K05613]
- 119564903: excitatory amino acid transporter 2 [K05613]
- SLC1A3 (102947915): excitatory amino acid transporter 1 [K05614]
- 102939129: excitatory amino acid transporter 1 [K05617]
- 102937109: excitatory amino acid transporter 5 [K05618]
- SLC1A7 (102945109): excitatory amino acid transporter 5 isoform X2 [K05618]
- DRD5 (102932746): D(1B) dopamine receptor [K05840]
- 102945580: D(1) dopamine receptor [K05840]
- PLCB2 (102931046): 1-phosphatidylinositol 4,5-bisphosphate phosphodiesterase beta-2 isoform X2 [K05858; EC 3.1.4.11]
- PLCB3 (102932254): 1-phosphatidylinositol 4,5-bisphosphate phosphodiesterase beta-3 isoform X1 [K05858; EC 3.1.4.11]
- PLCB1 (102942020): 1-phosphatidylinositol 4,5-bisphosphate phosphodiesterase beta-1 isoform X1 [K05858; EC 3.1.4.11]
- PLCB4 (102942246): 1-phosphatidylinositol 4,5-bisphosphate phosphodiesterase beta-4 isoform X8 [K05858; EC 3.1.4.11]
- GNB3 (102930298): guanine nucleotide-binding protein G(I)/G(S)/G(T) subunit beta-3 isoform X1 [K07825]
- GNG2 (102945136): guanine nucleotide-binding protein G(I)/G(S)/G(O) subunit gamma-2 [K07826]
- ADCY1 (102939135): adenylate cyclase type 1 [K08041; EC 4.6.1.1]
- ADCY2 (102930552): adenylate cyclase type 2 isoform X1 [K08042; EC 4.6.1.1]
- ADCY3 (102941584): adenylate cyclase type 3 isoform X1 [K08043; EC 4.6.1.1]
- ADCY4 (102946725): adenylate cyclase type 4 [K08044; EC 4.6.1.1]
- ADCY5 (102937309): adenylate cyclase type 5 [K08045; EC 4.6.1.1]
- ADCY6 (102942183): LOW QUALITY PROTEIN: adenylate cyclase type 6 [K08046; EC 4.6.1.1]
- ADCY7 (102946407): adenylate cyclase type 7 isoform X1 [K08047; EC 4.6.1.1]
- ADCY8 (102930804): adenylate cyclase type 8 isoform X1 [K08048; EC 4.6.1.1]
- ADCY9 (102945804): adenylate cyclase type 9 isoform X1 [K08049; EC 4.6.1.1]
- SLC18A1 (102933350): chromaffin granule amine transporter [K08155]
- SLC18A2 (102940972): synaptic vesicular amine transporter [K08155]
- P2RY13 (102944954): P2Y purinoceptor 13 [K08388]
- SLC17A8 (102930595): vesicular glutamate transporter 3 [K12302]
- SLC17A6 (102944551): vesicular glutamate transporter 2 isoform X1 [K12302]
- SLC17A7 (114022675): LOW QUALITY PROTEIN: vesicular glutamate transporter 1 [K12302]
- SLC17A9 (102941783): solute carrier family 17 member 9 [K12303]
- 102929635: high-affinity choline transporter 1-like [K14387]
- 102930672: high-affinity choline transporter 1 [K14387]
- SLC5A7 (102943171): high affinity choline transporter 1 [K14387]
- SLC18A3 (102936071): vesicular acetylcholine transporter [K14636]
- SLC32A1 (102936709): vesicular inhibitory amino acid transporter [K15015]
- 102943195: vesicular inhibitory amino acid transporter-like [K15015]
- PDYN (102945880): LOW QUALITY PROTEIN: proenkephalin-B [K15840]
- PENK (102933698): proenkephalin-A isoform X1 [K18832]
- PRKCB (102942074): protein kinase C beta type isoform X1 [K19662; EC 2.7.11.13]
- PRKCG (102932331): LOW QUALITY PROTEIN: protein kinase C gamma type [K19663; EC 2.7.11.13]
- PNOC (102941126): prepronociceptin [K25696]
- OGFRL1 (102934069): opioid growth factor receptor [K27951]
- OGFR (102936652): opioid growth factor receptor [K27951]
